Organism: Lutimaribacter saemankumensis. Proteins placed by automatic annotation (unreviewed entries).

Sub-pathway: GMP from XMP (L-Gln route)
Step 1 of 1: GMP synthase (glutamine-hydrolyzing) (EC 6.3.5.2). Genes: guaA (SAMN05421850_101272, A0A1G8GY53)
  XMP + L-glutamine + ATP + H2O = GMP + L-glutamate + AMP + diphosphate + 2 H(+) [RHEA:11680]

Pathway: GMP biosynthesis (purine metabolism) in Lutimaribacter saemankumensis.
